Ribosome biogenesis in eukaryotes - Acromyrmex echinatior (Panamanian leafcutter ant)
KEGG pathway aec03008
Organism: Acromyrmex echinatior (Panamanian leafcutter ant) (Eukaryotes > Animals > Insects > Hymenoptera)
Genes are placed on KEGG's reference pathway by orthology. The organism may not use every step.
Class: Genetic Information Processing > Translation

[Genes]
CkIIbeta (105149659): casein kinase II subunit beta isoform X1 [K03115]
CkIIalpha (105149257): casein kinase II subunit alpha isoform X1 [K03097; EC 2.7.11.1]
Mat89Ba (105153938): nucleolar protein 6 isoform X1 [K14544]
105147634: ribosomal RNA-processing protein 7 homolog A [K14545]
105151873: WD repeat-containing protein 43 [K14546]
l(3)72Dn (105154205): cirhin [K14548]
105148485: U3 small nucleolar RNA-associated protein 15 homolog [K14549]
l(2)k09022 (105149234): HEAT repeat-containing protein 1 [K14550]
l(2)05287 (105147529): WD repeat-containing protein 75 isoform X1 [K14552]
wcd (105143254): U3 small nucleolar RNA-associated protein 18 homolog isoform X1 [K14553]
105154639: WD repeat-containing protein 36 [K14554]
105148291: transducin beta-like protein 3 [K14555]
105151934: WD repeat-containing protein 3 [K14556]
105149473: U3 small nucleolar RNA-associated protein 6 homolog isoform X1 [K14557]
105150632: periodic tryptophan protein 2 homolog [K14558]
105152388: U3 small nucleolar ribonucleoprotein protein MPP10 [K14559]
105146484: U3 small nucleolar ribonucleoprotein protein IMP3 [K14560]
105154419: U3 small nucleolar ribonucleoprotein protein IMP4 [K14561]
Fib (105145259): rRNA 2'-O-methyltransferase fibrillarin [K14563; EC 2.1.1.-]
Nop56 (105152499): nucleolar protein 56 [K14564]
nop5 (105152018): nucleolar protein 58-like [K14565]
hoip (105152628): NHP2-like protein 1 homolog [K12845]
Nop60B (105148770): H/ACA ribonucleoprotein complex subunit 4 [K11131; EC 5.4.99.-]
105145954: H/ACA ribonucleoprotein complex subunit 2-like protein [K11129]
105145952: H/ACA ribonucleoprotein complex subunit 2-like protein [K11129]
Gar1 (105144450): H/ACA ribonucleoprotein complex subunit 1 [K11128]
Nop10 (105154329): H/ACA ribonucleoprotein complex subunit 3 [K11130]
Bka (105147997): rRNA-processing protein FCF1 homolog isoform X1 [K14566]
105144607: U3 small nucleolar RNA-associated protein 14 homolog A [K14567]
drosha (105152727): ribonuclease 3 isoform X1 [K03685; EC 3.1.26.3]
105144983: ribosomal RNA small subunit methyltransferase NEP1-like [K14568; EC 2.1.1.260]
105149574: ribosome biogenesis protein BMS1 homolog [K14569]
l(1)G0020 (105148511): N-acetyltransferase 10 [K14521; EC 2.3.1.-]
Pop1 (105152083): ribonucleases P/MRP protein subunit POP1 [K01164; EC 3.1.26.5]
Pop4 (105150767): ribonuclease P protein subunit p29 [K03538; EC 3.1.26.5]
Pop5 (105144519): uncharacterized protein LOC105144519 [K03537; EC 3.1.26.5]
Rpp25 (105150197): ribonuclease P protein subunit p25 isoform X1 [K14525; EC 3.1.26.5]
Rpp20 (105146832): ribonuclease P protein subunit p20-like [K14527; EC 3.1.26.5]
Rpp30 (105145095): ribonuclease P protein subunit p30 isoform X1 [K03539; EC 3.1.26.5]
105147119: ribonuclease P protein subunit p40-like isoform X1 [K14530; EC 3.1.26.5]
105146622: uncharacterized protein LOC105146622 isoform X1 [K14570; EC 3.1.-.-]
105146916: RNA exonuclease 1 homolog [K14570; EC 3.1.-.-]
Rexo5 (105151842): putative RNA exonuclease NEF-sp [K14570; EC 3.1.-.-]
105152279: probable oligoribonuclease [K13288; EC 3.1.-.-]
105150862: probable oligoribonuclease [K13288; EC 3.1.-.-]
pcm (105154516): 5'-3' exoribonuclease 1 [K12618; EC 3.1.13.-]
Rat1 (105149991): 5'-3' exoribonuclease 2 homolog [K12619; EC 3.1.13.-]
Non1 (105146472): probable nucleolar GTP-binding protein 1 [K06943]
Ns2 (105151209): nucleolar GTP-binding protein 2 [K14537]
Ns1 (105147406): guanine nucleotide-binding protein-like 3 homolog [K14538]
smid (105144411): nuclear valosin-containing protein-like isoform X1 [K14571]
105151439: midasin [K14572]
105147350: RNA-binding protein 28 isoform X1 [K14573]
105147115: RNA-binding protein NOB1 [K11883]
Ran (105147439): GTP-binding nuclear protein Ran [K07936]
emb (105147382): exportin-1 isoform X1 [K14290]
Nmd3 (105146682): 60S ribosomal export protein NMD3 [K07562]
105154416: nuclear RNA export factor 1-like [K14284]
105148000: nuclear RNA export factor 1-like [K14284]
105148058: LOW QUALITY PROTEIN: nuclear RNA export factor 1-like [K14284]
105154469: nuclear RNA export factor 2 [K14284]
Nxt1 (105145641): NTF2-related export protein isoform X1 [K14285]
eIF6 (105145147): eukaryotic translation initiation factor 6 [K03264]
Sbds (105146379): ribosome maturation protein SBDS [K14574]
105152615: elongation factor Tu GTP-binding domain-containing protein 1 [K14536; EC 3.6.5.-]
Ns3 (105146871): large subunit GTPase 1 homolog [K14539; EC 3.6.1.-]
105143104: spermatogenesis-associated protein 5 isoform X1 [K14575]
Ak6 (105147472): adenylate kinase isoenzyme 6-like [K18532; EC 2.7.4.3]
105147609: adenylate kinase isoenzyme 6-like [K18532; EC 2.7.4.3]
RIOK1 (105153354): serine/threonine-protein kinase rio1 [K07178; EC 2.7.11.1]
RIOK2 (105149653): serine/threonine-protein kinase RIO2 [K07179; EC 2.7.11.1]
